Pseudomonas aeruginosa F63912

Carbohydrate-active enzymes of this genome, by CAZy family (locus or protein name [GenBank protein]).
Taxonomy ID: 287
Lineage: cellular organisms; Bacteria; Pseudomonadati; Pseudomonadota; Gammaproteobacteria; Pseudomonadales; Pseudomonadaceae; Pseudomonas; group; Pseudomonas aeruginosa
Glycoside Hydrolases (GH) in 39 proteins; GlycosylTransferases (GT) in 46 proteins; Polysaccharide Lyases (PL) in 4 proteins; Carbohydrate Esterases (CE) in 4 proteins; Auxiliary Activitys (AA) in 1 proteins; Carbohydrate-Binding Modules (CBM) in 13 proteins

GH3
  HW08_15145 [ALY48681.1]
  HW08_07280 [ALY47179.1]
GH13
  HW08_09470 [ALY47598.1]
  HW08_09475 [ALY47599.1]
  HW08_09525 [ALY47609.1]
  HW08_32135 (fragment) [ARI45706.1]
GH17+GT2
  HW08_04405 [ALY46613.1]
GH18+CBM12
  HW08_10790 [ALY47850.1]
GH19
  HW08_13715 [ALY48406.1]
  HW08_12265 [ALY48136.1]
  HW08_13775 [ALY48415.1]
  HW08_21950 [ALY49990.1]
GH23
  HW08_09925 [ALY47686.1]
  HW08_15220 [ALY48696.1]
  HW08_14425 [ALY48539.1]
  HW08_18965 [ALY49418.1]
GH23+CBM50+CBM50+CBM50
  HW08_07765 [ALY47267.1]
GH37
  HW08_11375 (TreA) [ALY47961.1]
GH39
  HW08_10475 [ALY47787.1]
GH50
  HW08_03760 [ALY46487.2]
GH73
  HW08_03960 [ALY46527.1]
GH77
  HW08_09530 [ALY47610.1]
GH102
  HW08_04700 [ALY46672.1]
GH103
  HW08_20275 [ALY49668.1]
  HW08_00610 [ALY45898.1]
  HW08_04445 [ALY46621.1]
  HW08_20315 [ALY49676.2]
GH104
  HW08_03560 [ALY46449.1]
GH166+CE21
  HW08_15445 [ALY48740.1]
GH186
  HW08_27885 (MdoG) [ALY51145.1]
GHnc
  HW08_10440 [ALY47780.1]
  HW08_30965 [ALY51737.1]
  HW08_14930 [ALY48638.1]
  HW08_20310 [ALY49675.1]
GT1
  HW08_17620 [ALY49155.1]
GT2
  HW08_29205 [ALY51404.1]
  HW08_01665 [ALY46103.1]
  HW08_17890 [ALY49209.1]
  HW08_03580 [ALY46453.1]
  HW08_28275 [ALY51223.1]
  HW08_04225 [ALY46580.1]
  HW08_17830 [ALY49197.1]
  HW08_15915 [ALY48825.1]
  HW08_10455 [ALY47783.1]
  HW08_27890 [ALY51146.1]
GT2+GT2
  HW08_04015 [ALY46538.1]
GT4
  HW08_28255 [ALY51219.1]
  HW08_28225 [ALY51213.1]
  HW08_25835 [ALY50750.1]
  HW08_15900 [ALY48822.1]
  HW08_16250 [ALY48891.1]
  HW08_25870 [ALY50757.1]
  HW08_01290 [ALY46034.1]
  HW08_25865 [ALY50756.1]
  HW08_25830 [ALY50749.1]
  HW08_15420 [ALY48735.1]
  HW08_10485 [ALY47789.1]
  HW08_10470 [ALY47786.1]
  HW08_02290 [ALY46223.1]
  HW08_10480 [ALY47788.1]
  HW08_25875 [ALY50758.1]
  HW08_31845 [ARI45671.1]
GT5
  HW08_09540 [ALY47612.1]
GT9
  HW08_28215 [ALY51211.1]
  HW08_28220 [ALY51212.1]
GT19
  HW08_18345 [ALY49296.1]
GT28
  HW08_00770 (MurG) [ALY45930.1]
GT30
  HW08_28335 [ALY51235.1]
GT35
  HW08_09435 [ALY47591.1]
GT51
  HW08_29870 [ALY51531.1]
  HW08_28050 [ALY51178.1]
  HW08_23365 (MtgA) [ALY50264.1]
GT83
  HW08_17905 [ALY49212.1]
GT84+GH189+GH94
  HW08_30805 [ALY51706.1]
GT104
  HW08_14355 [ALY48526.1]
GT119
  HW08_00765 [ALY45929.1]
  HW08_20320 [ALY49677.2]
GT121
  HW08_28280 [ALY51224.1]
GT126
  HW08_15920 [ALY48826.1]
PL5
  HW08_17860 (AlgL) [ALY49203.1]
PL7
  HW08_04425 [ALY46617.1]
  HW08_07585 [ALY47237.1]
PLnc
  HW08_15905 [ALY48823.2]
CE4
  HW08_06200 [ALY46964.1]
CE9
  HW08_18935 [ALY49412.1]
CE11
  HW08_00800 [ALY45936.1]
AA10+CBM73
  HW08_02340 [ALY46232.1]
CBM48+GH13
  HW08_09515 [ALY47607.1]
  HW08_09535 [ALY47611.1]
  HW08_09480 [ALY47600.1]
CBM50
  HW08_18245 [ALY49277.1]
  HW08_28670 [ALY51298.1]
  HW08_28545 [ALY51275.1]
  HW08_25165 [ALY50617.1]
  HW08_27275 [ALY51028.1]
CBMnc+CBM22
  HW08_13610 [ALY48386.1]